Clusters of the STRING functional association network
Organism: Nelumbo nucifera
Each line gives the genes, then the name.

LOC104594110, LOC104598787, LOC104603261, LOC104603343, LOC104605080, LOC104609113 -> YbaB/EbfC DNA-binding family, and CP12 domain
LOC104589761, LOC104593350, LOC104605804, LOC104605746, LOC104612892, LOC104598498 -> Mixed, incl. TPMT family, and PAM68-like
LOC104586206, LOC104586574, LOC104586312, LOC104591874, LOC104594248, LOC104593584, LOC104592405, LOC104594058, LOC104600566, LOC104599679, LOC104600199, LOC104602378, LOC104603016, LOC104602936, LOC104604693, LOC104608005, LOC104611780, LOC104611867, LOC104608208, LOC104612704, LOC104599445, LOC104594486 -> Mixed, incl. Cytochrome b6f complex assembly, and Nucleoid organization
LOC104586206, LOC104591874, LOC104592405, LOC104594058, LOC104600566, LOC104602378, LOC104608005, LOC104611780, LOC104608208, LOC104612704, LOC104599445, LOC104594486 -> Mixed, incl. CCB3/YggT, and Cytochrome b6f complex assembly
LOC104586206, LOC104592405, LOC104600566, LOC104602378, LOC104608208, LOC104599445 -> Nucleoid organization, and Pyridoxal phosphate homeostasis protein
LOC104586574, LOC104594248, LOC104593584, LOC104599679, LOC104600199, LOC104604693, LOC104611867 -> Mixed, incl. Uncharacterised protein family Ycf49, and Protein of unknown function DUF4079
LOC104592163, LOC104598219, LOC104595164, LOC104599719, LOC104608311 -> Protein CURVATURE THYLAKOID 1, and Adenylate cyclase-activating G protein-coupled receptor signaling pathway
LOC104591479, LOC104591515, LOC104591485, LOC104593106, LOC104608452 -> Mixed, incl. Extensin domain, and Photosystem stoichiometry adjustment
LOC104585792, LOC104588817, LOC104594242, LOC104599889, LOC104600261, LOC104600922, LOC104603543, LOC104603557, LOC104602831, LOC104611470, LOC104609342, LOC104613273 -> Plastid-lipid-associated protein
LOC104588817, LOC104600261, LOC104600922, LOC104603543, LOC104602831, LOC104611470 -> Plastid-lipid-associated protein
LOC104587052, LOC104587280, LOC104585691, LOC104586427, LOC104587622, LOC104588653, LOC104589413, LOC104586839, LOC104590261, LOC104590813, LOC104591617, LOC104589732, LOC104590866, LOC104595558, LOC104594725, LOC104595893, LOC104597942, LOC104597700, LOC104598282, LOC104595869, LOC104598746, LOC104600777, LOC104601038, LOC104599956, LOC104601073, LOC104600594, LOC104602519, LOC104599898, LOC104599901, LOC104602796, LOC104604330, LOC104600957, LOC104601798, LOC104604417, LOC104601991, LOC104604743, LOC104606061, LOC104602747, LOC104606139, LOC104608894, LOC104605250, LOC104607865, LOC104606512, LOC104606820, LOC104610546, LOC104611784, LOC104611065, LOC104609304, LOC104613193, LOC104612683, LOC104611503, LOC104612626, LOC104613226, LOC104613228, LOC104611018, LOC109113878 -> Mixed, incl. Cellular response to light intensity, and Photosystem II assembly
LOC104591617, LOC104590866, LOC104594725, LOC104595893, LOC104598282, LOC104595869, LOC104599956, LOC104601073, LOC104602519, LOC104604330, LOC104601798, LOC104601991, LOC104604743, LOC104606061, LOC104602747, LOC104606139, LOC104608894, LOC104605250, LOC104607865, LOC104606820, LOC104611784, LOC104613193, LOC104611503, LOC104611018 -> Mixed, incl. Photosystem II assembly, and PspA/IM30
LOC104591617, LOC104590866, LOC104595893, LOC104598282, LOC104595869, LOC104599956, LOC104601073, LOC104604330, LOC104601798, LOC104606061, LOC104606139, LOC104605250, LOC104607865, LOC104606820, LOC104611784, LOC104613193, LOC104611503 -> Mixed, incl. Photosystem II assembly, and PspA/IM30
LOC104591617, LOC104590866, LOC104595893, LOC104599956, LOC104601073, LOC104604330, LOC104606139, LOC104607865, LOC104606820, LOC104611784, LOC104613193, LOC104611503 -> Photosystem II assembly, and Protein LOW PSII ACCUMULATION 3
LOC104591617, LOC104590866, LOC104595893, LOC104604330, LOC104607865 -> Mixed, incl. PsbQ-like domain superfamily, and Photosystem II repair
LOC104606139, LOC104606820, LOC104611784, LOC104613193, LOC104611503 -> Mixed, incl. Photosystem II Pbs27, and Low psii accumulation1 / Rep27
LOC104598282, LOC104595869, LOC104601798, LOC104606061, LOC104605250 -> PspA/IM30, and Protein disulfide-isomerase SCO2
LOC104594725, LOC104602519, LOC104601991, LOC104604743, LOC104602747, LOC104608894, LOC104611018 -> Mixed, incl. Peroxiredoxin-like 2A/B/C, and Protein phosphatase PTC7 homolog
LOC104587052, LOC104585691, LOC104586427, LOC104587622, LOC104589413, LOC104586839, LOC104590261, LOC104590813, LOC104589732, LOC104595558, LOC104597942, LOC104597700, LOC104598746, LOC104601038, LOC104600594, LOC104602796, LOC104600957, LOC104606512, LOC104610546, LOC104609304, LOC104612626, LOC104613226, LOC104613228, LOC109113878 -> Mixed, incl. Cellular response to light intensity, and Quinone binding
LOC104587052, LOC104587622, LOC104589413, LOC104586839, LOC104589732, LOC104597700, LOC104598746, LOC104600594, LOC104602796, LOC104600957, LOC104606512, LOC104610546, LOC104609304 -> Mixed, incl. Protein PROTON GRADIENT REGULATION 5, and TrkA-N domain
LOC104587052, LOC104589732, LOC104598746, LOC104602796, LOC104600957, LOC104610546 -> Mixed, incl. Protein PROTON GRADIENT REGULATION 5, and TrkA-N domain
LOC104587622, LOC104589413, LOC104586839, LOC104597700, LOC104600594 -> Mixed, incl. Protein PROTON GRADIENT REGULATION 5, and glucose-6-phosphate 1-epimerase activity
LOC104585691, LOC104586427, LOC104590261, LOC104590813, LOC104595558, LOC104597942, LOC104612626, LOC104613226, LOC104613228, LOC109113878 -> Mixed, incl. Cellular response to red light, and Chlororespiratory reduction 6
LOC104586427, LOC104590813, LOC104595558, LOC104613228, LOC109113878 -> Cellular response to red light, and Chlororespiratory reduction 6
LOC104586723, LOC104587264, LOC104585917, LOC104590111, LOC104593400, LOC104595990, LOC104595526, LOC104595989, LOC104593489, LOC104596477, LOC104595988, LOC104600399, LOC104600441, LOC104602717, LOC104599969, LOC104605501, LOC104608283, LOC104607071, LOC104607524, LOC104611152, LOC104610315, LOC104611429, LOC104611868, LOC104611528 -> Mixed, incl. Protein of unknown function DUF819, and CidB/LrgB family
LOC104595526, LOC104593489, LOC104596477, LOC104600399, LOC104599969, LOC104605501, LOC104608283, LOC104607071, LOC104607524, LOC104611152, LOC104610315, LOC104611429, LOC104611868 -> Mixed, incl. CidB/LrgB family, and S-adenosyl-L-methionine transport
LOC104595526, LOC104599969, LOC104610315, LOC104611429, LOC104611868 -> Mixed, incl. CidB/LrgB family, and Glutathione transport
LOC104593489, LOC104596477, LOC104600399, LOC104608283, LOC104607071, LOC104611152 -> Mixed, incl. CidB/LrgB family, and Heteropolysaccharide binding
LOC104586723, LOC104587264, LOC104585917, LOC104590111, LOC104593400, LOC104595990, LOC104595989, LOC104595988, LOC104600441, LOC104602717, LOC104611528 -> Mixed, incl. Protein of unknown function DUF819, and EutQ-like cupin domain
LOC104585917, LOC104593400, LOC104595990, LOC104595989, LOC104611528 -> Protein of unknown function DUF819, and Uncharacterised protein family UPF0114
LOC104590737, LOC104591251, LOC104598603, LOC104598520, LOC104599672, LOC104611384 -> Mostly uncharacterized, incl. Heat shock protein DnaJ, cysteine-rich domain superfamily
LOC104587982, LOC104585831, LOC104585874, LOC104586481, LOC104592318, LOC104592384, LOC104595497, LOC104595180, LOC104591578, LOC104592179, LOC104594617, LOC104596072, LOC104598492, LOC104598030, LOC104598513, LOC104600224, LOC104600354, LOC104601157, LOC104599283, LOC104603731, LOC104604644, LOC104607271, LOC104604782, LOC104605569, LOC104607894, LOC104611774, LOC104609984, LOC104613057, LOC104603879, LOC104609419, LOC104613058 -> Mixed, incl. Protein of unknown function DUF760, and Uncharacterized ACR, COG1678
LOC104585831, LOC104586481, LOC104592318, LOC104592384, LOC104595497, LOC104591578, LOC104596072, LOC104598492, LOC104598030, LOC104600224, LOC104600354, LOC104601157, LOC104603731, LOC104607271, LOC104604782, LOC104611774, LOC104609984, LOC104613057, LOC104603879, LOC104613058 -> Mixed, incl. Protein of unknown function DUF760, and Uncharacterized ACR, COG1678
LOC104586481, LOC104595497, LOC104596072, LOC104598492, LOC104600224, LOC104600354, LOC104603731, LOC104611774, LOC104609984, LOC104603879 -> Uncharacterized ACR, COG1678, and Protein of unknown function DUF760
LOC104595497, LOC104596072, LOC104598492, LOC104600354, LOC104609984 -> Protein of unknown function DUF760, and Protein EXECUTER 1/2
LOC104592318, LOC104592384, LOC104591578, LOC104598030, LOC104613057, LOC104613058 -> Mixed, incl. Pentatricopeptide repeat-containing protein EMB1417-like, and Haem oxygenase HugZ-like superfamily
LOC104587982, LOC104585874, LOC104595180, LOC104592179, LOC104594617, LOC104598513, LOC104599283, LOC104604644, LOC104605569, LOC104607894, LOC104609419 -> Mixed, incl. Jlp2/Ccd25, and Detection of mechanical stimulus
LOC104587982, LOC104585874, LOC104595180, LOC104592179, LOC104598513, LOC104609419 -> Mixed, incl. Jlp2/Ccd25, and 4F5 protein related disordered region
LOC104594617, LOC104599283, LOC104604644, LOC104605569, LOC104607894 -> Detection of mechanical stimulus, and DDE transposase sub-family
LOC104585828, LOC104586428, LOC104587940, LOC104587204, LOC104588965, LOC104589906, LOC104588624, LOC104585850, LOC104590760, LOC104586923, LOC104587161, LOC104591444, LOC104591665, LOC104589975, LOC104592739, LOC104594579, LOC104595697, LOC104594350, LOC104596841, LOC104595562, LOC104598022, LOC104596521, LOC104594073, LOC104594277, LOC104594761, LOC104597255, LOC104597418, LOC104598887, LOC104597658, LOC104600107, LOC104597799, LOC104600268, LOC104601872, LOC104598134, LOC104602504, LOC104602203, LOC104599558, LOC104599464, LOC104603805, LOC104601062, LOC104605249, LOC104601804, LOC104604064, LOC104606717, LOC104604332, LOC104608840, LOC104608158, LOC104605939, LOC104610282, LOC104607059, LOC104610570, LOC104608240, LOC104611844, LOC104609424, LOC104613003, LOC104611271, LOC104588446, LOC104588543, LOC104596209, LOC104607458 -> Mixed, incl. CRAL-TRIO lipid binding domain, and Glycosyl hydrolase family 100
